Shigellosis - Saimiri boliviensis boliviensis (Bolivian squirrel monkey)
KEGG pathway sbq05131
Organism: Saimiri boliviensis boliviensis (Bolivian squirrel monkey) (Eukaryotes > Animals > Mammals > Primates)
Genes are placed on KEGG's reference pathway by orthology. The organism may not use every step.
Class: Human Diseases > Infectious disease: bacterial

[Interactions and regulation (reference wiring, genes placed by orthology)]
  The complex of VCL + TLN2/TLN1 activates ACTB group (ACTB, ACTG1, 101050060 [ACTB_G1], 104651678 [ACTB_G1]).
  The complex of ITGA5 + ITGB1 activates SRC and PTK2.
  The complex of ITGA5 + ITGB1 binds ACTN1/ACTN4, ILK and TLN2/TLN1.
  TLN2/TLN1 binds VCL.
  ILK activates ACTB group.
  ACTN1/ACTN4 activates ACTB group.
  PTK2 binds TLN2/TLN1.
  PTK2 activates CTTN/HCLS1, the complex of BCAR1 + CRK/CRKL and PXN by phosphorylation.
  PTK2 indirectly activates RHOA/RHOC/104650592 [RHOA].
  RHOA/RHOC/104650592 [RHOA] activates DIAPH1 and ROCK1/ROCK2/101028677 [ROCK1].
  DIAPH1 indirectly activates ACTB group.
  ROCK1/ROCK2/101028677 [ROCK1] activates MYL2 group (MYL2, MYL7, MYL9, MYL10, MYLPF, 101040386 [MYL9], 101029210 [MYL12], 101033130 [MYL12], 101049446 [MYL12], 101053931 [MYL12]) by phosphorylation.
  MYL2 group indirectly activates ACTB group.
  PXN activates the complex of BCAR1 + CRK/CRKL.
  PXN indirectly activates CDC42.
  The complex of BCAR1 + CRK/CRKL activates ELMO1/ELMO2.
  CTTN/HCLS1 activates CRK/CRKL and ACTR2 group (ACTR2, ACTR3, ACTR3B, ARPC5, ARPC5L, ARPC4, ARPC1B, ARPC1A, ARPC2, 101043265 [ARPC3]).
  ACTR2 group activates ACTB group.
  SRC binds TLN2/TLN1.
  SRC activates CTTN/HCLS1, the complex of BCAR1 + CRK/CRKL and PXN by phosphorylation.
  SRC indirectly activates RHOA/RHOC/104650592 [RHOA].
  The complex of DOCK1 + ELMO1/ELMO2 activates RAC1.
  RAC1 activates WASF1/WASF2.
  WASF1/WASF2 activates ACTR2 group.
  CDC42 binds WASL.
  WASL activates ACTR2 group.
  WASL binds VCL.
  VCL binds PFN2 group (PFN2, PFN1, PFN4, PFN3).
  1-Phosphatidyl-1D-myo-inositol 5-phosphate activates EGFR.
  EGFR activates PIK3CB group (PIK3CB, PIK3CA, PIK3CD, PIK3R1, PIK3R2, PIK3R3).
  PIK3CB group activates Phosphatidylinositol-3,4,5-trisphosphate.
  Phosphatidylinositol-3,4,5-trisphosphate activates CYTH1 group (CYTH1, CYTH4, CYTH3, CYTH2) and AKT1/AKT2/AKT3.
  CYTH1 group activates ARF6.
  ARF6 activates ARF1.
  ARF1 activates WASF1/WASF2.
  AKT1/AKT2/AKT3 activates MDM2 by phosphorylation.
  AKT1/AKT2/AKT3 indirectly activates RPS6KB2/RPS6KB1 by phosphorylation.
  AKT1/AKT2/AKT3 inhibits FOXO1 group (FOXO1, FOXO3, FOXO4, FOXO6) and GSK3A/GSK3B by phosphorylation.
  MDM2 inhibits TP53.
  TP53 induces expression of BCL2L1 and BCL2.
  ATM activates TP53.
  PLCB3 group (PLCB3, PLCB4, PLCB1, PLCB2, PLCD4, PLCD3, PLCD1, PLCE1, PLCG1, PLCG2, PLCZ1) activates D-myo-Inositol 1,4,5-trisphosphate.
  D-myo-Inositol 1,4,5-trisphosphate activates ITPR1/ITPR2/ITPR3.
  ITPR1/ITPR2/ITPR3 activates Calcium cation.
  Calcium cation activates CAST.
  CAST inhibits the complex of CAPNS1 + CAPN1/CAPN2.
  CAPN1/CAPN2 inhibits TP53 by phosphorylation.
  BNIP3 activates PPID.
  The complex of HK3 group (HK3, HK1, HK2, HKDC1) + VDAC1/104649961 [VDAC1] indirectly inhibits BAX.
  BAX indirectly activates 101033270 [CYC]/101034412 [CYC].
  IL1B activates IL1R1.
  IL1R1 indirectly activates TRAF6.
  TRAF6 activates the complex of TAB1/TAB2/TAB3 + MAP3K7.
  The complex of TAB1/TAB2/TAB3 + MAP3K7 activates CHUK/IKBKB by phosphorylation.
  Lipopolysaccharide activates CD14.
  CD14 activates TLR4.
  TLR4 indirectly activates TRAF6.
  101048389 [CASP4] indirectly activates IL1B and IL18.
  TNF activates TNFRSF1A.
  TNFRSF1A activates the complex of TRAF2/TRAF5 + RIPK1 + TRADD.
  The complex of TRAF2/TRAF5 + RIPK1 + TRADD activates the complex of TAB1/TAB2/TAB3 + MAP3K7.
  TLR5 indirectly activates TRAF6.
  101050219 [UBE2N] activates TRAF2/TRAF5 by ubiquitination.
  TNIP1 inhibits IKBKG.
  The complex of CHUK/IKBKB + IKBKG phosphorylates NFKBIA/NFKBIB.
  NFKBIA/NFKBIB dissociates from the complex of NFKB1 + RELA.
  The complex of NFKB1 + RELA induces expression of TNF, CXCL8 and TIFA.
  The complex of RBX1/CUL1/SKP1 + BTRC/FBXW11 + UBE2D3 group (UBE2D3, UBE2D2, UBE2D1, UBE2D4) activates NFKBIA/NFKBIB by ubiquitination.
  U2AF1/U2AF1L4 induces expression of CXCL8, CCL5, CSF2 and IL1B.
  Diacylglycerol activates PRKCD/PRKCE/PRKCQ.
  PRKCD/PRKCE/PRKCQ indirectly activates TRAF2.
  TRAF2 activates RIPK1.
  RIPK1 activates the complex of TAB1/TAB2/TAB3 + MAP3K7.
  The complex of RBCK1 + RNF31 + 101027416 [SHARPIN] activates RIPK1 by ubiquitination.
  Diacylglycerol indirectly activates the complex of BCL10 + MALT1.
  The complex of BCL10 + MALT1 activates TRAF6.
  D-glycero-beta-D-manno-Heptose 1,7-bisphosphate indirectly activates TIFA.
  TIFA activates TRAF6.
  101050219 [UBE2N] activates TRAF6.
  The complex of NOD1 + ARHGEF2 activates RIPK2.
  RIPK2 activates CHUK/IKBKB by phosphorylation.
  RIPK2 indirectly activates MAPK9/MAPK8/MAPK10.
  RIPK2 indirectly induces expression of BCL2.
  BCL2 inhibits PPID.
  MAPK9/MAPK8/MAPK10 activates JUN by phosphorylation.
  MB21D1 activates TMEM173 via Cyclic GMP-AMP.
  ARF1 activates TMEM173.
  TMEM173 activates TBK1.
  TBK1 activates IRF3.
  IRF3 induces expression of IFNB1.
  MAPK3/MAPK1 activates RPS6KA5 by phosphorylation.
  RPS6KA5 activates H3F3B group (H3F3B, H3F3A, 101028819 [H3], 101033898 [H3], 101036450 [H3], 101042862 [H3], 101044173 [H3], 101044508 [H3], 101045345 [H3], 101047671 [H3], 101049182 [H3], 101050706 [H3], 101052568 [H3], 101052860 [H3], 101053187 [H3], 101053540 [H3], 101053838 [H3], 101054486 [H3], 104650370 [H3], 104653169 [H3]) and CBX3 by phosphorylation.
  H3F3B group induces expression of CXCL8.
  CBX3 induces expression of CXCL8.
  The complex of ATG16L1 + ATG5 + ATG12 activates MAP1LC3B/MAP1LC3C/MAP1LC3A.
  MYD88 indirectly activates TBK1.
  RRAGA group (RRAGA, RRAGB, RRAGC, RRAGD, 101047258 [RRAGA_B]) activates MTOR/RPTOR/AKT1S1.
  1-Phosphatidyl-1D-myo-inositol 3-phosphate binds WIPI1/WIPI2.
  WIPI1/WIPI2 binds TECPR1.
  TECPR1 binds ATG5.
  MAP1LC3B/MAP1LC3C/MAP1LC3A binds SQSTM1 and CALCOCO2.
  CALCOCO2 binds UBA52 group (UBA52, RPS27A, 101035967 [RP-L40e], 101031040 [RP-S27Ae]) and SEPT2 group (SEPT2, SEPT12, SEPT9, SEPT3, SEPT8, SEPT6, SEPT11, SEPT7, 101029121 [SEPT7], 104650801 [SEPT7]).
  SQSTM1 binds UBA52 group and SEPT2 group.
  C3 is linked to ATG16L1 (relation type not given).
  ATG16L1 is linked to MAP1LC3B/MAP1LC3C/MAP1LC3A (relation type not given).
  FNBP1L/FNBP1 indirectly inhibits SQSTM1 and CALCOCO2.
  GLMN inhibits NLRP3.
  NLRP3 activates the complex of PYCARD + CASP1.
  CASP1 activates IL1B and IL18.

[Genes]
  HK3 (101029285): hexokinase-3 [K00844; EC 2.7.1.1]
  HK1 (101047051): hexokinase-1 [K00844; EC 2.7.1.1]
  HK2 (101047634): hexokinase-2 [K00844; EC 2.7.1.1]
  HKDC1 (101049162): putative hexokinase HKDC1 [K00844; EC 2.7.1.1]
  PIK3C3 (101045444): phosphatidylinositol 3-kinase catalytic subunit type 3 [K00914; EC 2.7.1.137]
  PIK3CB (101027982): phosphatidylinositol 4,5-bisphosphate 3-kinase catalytic subunit beta isoform isoform X1 [K00922; EC 2.7.1.153]
  PIK3CA (101029768): phosphatidylinositol 4,5-bisphosphate 3-kinase catalytic subunit alpha isoform [K00922; EC 2.7.1.153]
  PIK3CD (101052779): phosphatidylinositol 4,5-bisphosphate 3-kinase catalytic subunit delta isoform isoform X1 [K00922; EC 2.7.1.153]
  PLCG1 (101046976): LOW QUALITY PROTEIN: 1-phosphatidylinositol 4,5-bisphosphate phosphodiesterase gamma-1 [K01116; EC 3.1.4.11]
  CAPN1 (101034774): calpain-1 catalytic subunit [K01367; EC 3.4.22.52]
  CASP1 (101048062): caspase-1 [K01370; EC 3.4.22.36]
  BAX (101050177): apoptosis regulator BAX [K02159]
  BCL2 (101051366): apoptosis regulator Bcl-2 [K02161]
  NFKB1 (101035787): nuclear factor NF-kappa-B p105 subunit isoform X1 [K02580]
  NFKBIB (104650103): NF-kappa-B inhibitor beta [K02581]
  PIK3R1 (101032496): phosphatidylinositol 3-kinase regulatory subunit alpha isoform X1 [K02649]
  PIK3R2 (101033359): phosphatidylinositol 3-kinase regulatory subunit beta [K02649]
  PIK3R3 (101050592): phosphatidylinositol 3-kinase regulatory subunit gamma isoform X1 [K02649]
  RIPK1 (101047042): receptor-interacting serine/threonine-protein kinase 1 isoform X1 [K02861; EC 2.7.11.1]
  101035967: ubiquitin-like [K02927]
  UBA52 (101039776): ubiquitin-60S ribosomal protein L40 [K02927]
  RPS27A (101029100): ubiquitin-40S ribosomal protein S27a [K02977]
  101031040: ubiquitin-like [K02977]
  GSK3B (101051107): glycogen synthase kinase-3 beta isoform X2 [K03083; EC 2.7.11.26]
  SKP1 (101030146): S-phase kinase-associated protein 1 [K03094]
  TNF (101031357): tumor necrosis factor isoform X2 [K03156]
  TNFRSF1A (104649955): tumor necrosis factor receptor superfamily member 1A isoform X1 [K03158]
  TRADD (101050794): tumor necrosis factor receptor type 1-associated DEATH domain protein isoform X1 [K03171]
  TRAF2 (101035434): TNF receptor-associated factor 2 [K03173; EC 2.3.2.27]
  TRAF6 (101033308): TNF receptor-associated factor 6 isoform X1 [K03175; EC 2.3.2.27]
  CUL1 (101051291): cullin-1 [K03347]
  BTRC (101035000): F-box/WD repeat-containing protein 1A [K03362]
  FBXW11 (101044866): F-box/WD repeat-containing protein 11 isoform X6 [K03362]
  CAPN2 (101035587): calpain-2 catalytic subunit [K03853; EC 3.4.22.53]
  RBX1 (101031903): E3 ubiquitin-protein ligase RBX1 [K03868; EC 2.3.2.32]
  C3 (101044671): complement C3 [K03990]
  CAST (101042004): calpastatin isoform X6 [K04281]
  EGFR (101047461): epidermal growth factor receptor [K04361; EC 2.7.10.1]
  MAPK3 (101038546): mitogen-activated protein kinase 3 [K04371; EC 2.7.11.24]
  MAPK1 (101043202): mitogen-activated protein kinase 1 [K04371; EC 2.7.11.24]
  IL1R1 (101031937): interleukin-1 receptor type 1 [K04386]
  CD14 (101051835): monocyte differentiation antigen CD14 [K04391]
  RAC1 (101042808): ras-related C3 botulinum toxin substrate 1 [K04392]
  CDC42 (101050895): cell division control protein 42 homolog isoform X1 [K04393]
  101048389: caspase-4 [K04394; EC 3.4.22.57, 3.4.22.64]
  TAB1 (101041553): TGF-beta-activated kinase 1 and MAP3K7-binding protein 1 isoform X3 [K04403]
  TAB2 (101040230): TGF-beta-activated kinase 1 and MAP3K7-binding protein 2 [K04404]
  MAP3K7 (101045636): mitogen-activated protein kinase kinase kinase 7 isoform X1 [K04427; EC 2.7.11.25]
  CRK (101029260): adapter molecule crk [K04438]
  CRKL (101051048): crk-like protein [K04438]
  MAPK9 (101027742): mitogen-activated protein kinase 9 isoform X4 [K04440; EC 2.7.11.24]
  MAPK8 (101039160): mitogen-activated protein kinase 8 isoform X1 [K04440; EC 2.7.11.24]
  MAPK10 (101048066): mitogen-activated protein kinase 10 isoform X1 [K04440; EC 2.7.11.24]
  MAPK14 (101037444): mitogen-activated protein kinase 14 isoform X1 [K04441; EC 2.7.11.24]
  MAPK12 (101040899): mitogen-activated protein kinase 12 isoform X1 [K04441; EC 2.7.11.24]
  MAPK13 (101044137): mitogen-activated protein kinase 13 [K04441; EC 2.7.11.24]
  MAPK11 (101052690): mitogen-activated protein kinase 11 [K04441; EC 2.7.11.24]
  RPS6KA5 (101047847): ribosomal protein S6 kinase alpha-5 [K04445; EC 2.7.11.1]
  JUN (101043809): transcription factor AP-1 [K04448]
  TP53 (101043647): cellular tumor antigen p53 [K04451]
  AKT1 (101034861): RAC-alpha serine/threonine-protein kinase [K04456; EC 2.7.11.1]
  AKT2 (101040766): RAC-beta serine/threonine-protein kinase isoform X1 [K04456; EC 2.7.11.1]
  AKT3 (101045714): RAC-gamma serine/threonine-protein kinase isoform X1 [K04456; EC 2.7.11.1]
  CHUK (101044006): inhibitor of nuclear factor kappa-B kinase subunit alpha [K04467; EC 2.7.11.10]
  RHOA (101052068): transforming protein RhoA [K04513]
  104650592: ras-like GTP-binding protein O-RHO [K04513]
  RHOC (104652261): rho-related GTP-binding protein RhoC [K04513]
  101028677: LOW QUALITY PROTEIN: rho-associated protein kinase 1-like [K04514; EC 2.7.11.39]
  ROCK1 (101051787): rho-associated protein kinase 1 isoform X1 [K04514; EC 2.7.11.39]
  IL1B (101033664): interleukin-1 beta [K04519]
  BCL2L1 (101039294): bcl-2-like protein 1 isoform X1 [K04570]
  RPS6KB2 (101033758): ribosomal protein S6 kinase beta-2 isoform X1 [K04688; EC 2.7.11.1]
  RPS6KB1 (101038541): ribosomal protein S6 kinase beta-1 isoform X1 [K04688; EC 2.7.11.1]
  ATM (101040534): serine-protein kinase ATM [K04728; EC 2.7.11.1]
  MYD88 (101052794): myeloid differentiation primary response protein MyD88 [K04729]
  NFKBIA (101048714): NF-kappa-B inhibitor alpha [K04734]
  RELA (101035406): transcription factor p65 [K04735]
  ITPR1 (101029556): inositol 1,4,5-trisphosphate receptor type 1 isoform X1 [K04958]
  ITPR2 (101049881): inositol 1,4,5-trisphosphate receptor type 2 [K04959]
  ITPR3 (101048916): inositol 1,4,5-trisphosphate receptor type 3 [K04960]
  TBK1 (101053608): serine/threonine-protein kinase TBK1 [K05410; EC 2.7.11.10]
  IRF3 (101033122): interferon regulatory factor 3 isoform X1 [K05411]
  IFNB1 (101035681): interferon beta [K05415]
  CSF2 (101043583): granulocyte-macrophage colony-stimulating factor [K05427]
  IL18 (101027404): interleukin-18 [K05482]
  ACTB (101037287): actin, cytoplasmic 1 [K05692]
  ACTG1 (101049910): actin, cytoplasmic 2 [K05692]
  101050060: actin, cytoplasmic 2-like isoform X1 [K05692]
  104651678: actin, cytoplasmic 1-like [K05692]
  ACTN1 (101039348): alpha-actinin-1 isoform X2 [K05699]
  ACTN4 (101050047): alpha-actinin-4 isoform X1 [K05699]
  VCL (101045429): vinculin isoform X2 [K05700]
  SRC (101051959): proto-oncogene tyrosine-protein kinase Src isoform X1 [K05704; EC 2.7.10.2]
  ITGB1 (101040620): integrin beta-1 isoform X1 [K05719]
  PTK2 (101052217): focal adhesion kinase 1 [K05725; EC 2.7.10.2]
  BCAR1 (101041293): breast cancer anti-estrogen resistance protein 1 isoform X1 [K05726]
  DIAPH1 (101029075): protein diaphanous homolog 1 isoform X1 [K05740]
  WASF2 (101045414): wiskott-Aldrich syndrome protein family member 2 [K05748]
  WASF1 (101046766): wiskott-Aldrich syndrome protein family member 1 isoform X1 [K05753]
  ARPC5 (101033977): actin-related protein 2/3 complex subunit 5 isoform X2 [K05754]
  ARPC5L (101052542): actin-related protein 2/3 complex subunit 5-like protein [K05754]
  ARPC4 (101043531): actin-related protein 2/3 complex subunit 4 isoform X1 [K05755]
  101043265: LOW QUALITY PROTEIN: actin-related protein 2/3 complex subunit 3-like [K05756]
  ARPC1B (101038366): actin-related protein 2/3 complex subunit 1B [K05757]
  ARPC1A (101038677): actin-related protein 2/3 complex subunit 1A [K05757]
  ARPC2 (101035752): actin-related protein 2/3 complex subunit 2 [K05758]
  PFN2 (101032278): profilin-2 [K05759]
  PFN1 (101033074): profilin-1 [K05759]
  PFN4 (101037405): profilin-4 [K05759]
  PFN3 (101051848): profilin-3 [K05759]
  PXN (101054286): paxillin isoform X1 [K05760]
  PLCD4 (101030401): 1-phosphatidylinositol 4,5-bisphosphate phosphodiesterase delta-4 [K05857; EC 3.1.4.11]
  PLCD3 (101045153): 1-phosphatidylinositol 4,5-bisphosphate phosphodiesterase delta-3 isoform X1 [K05857; EC 3.1.4.11]
  PLCD1 (101053112): 1-phosphatidylinositol 4,5-bisphosphate phosphodiesterase delta-1 isoform X2 [K05857; EC 3.1.4.11]
  PLCB3 (101029401): 1-phosphatidylinositol 4,5-bisphosphate phosphodiesterase beta-3 [K05858; EC 3.1.4.11]
  PLCB4 (101046851): 1-phosphatidylinositol 4,5-bisphosphate phosphodiesterase beta-4 isoform X3 [K05858; EC 3.1.4.11]
  PLCB1 (101047168): 1-phosphatidylinositol 4,5-bisphosphate phosphodiesterase beta-1 isoform X2 [K05858; EC 3.1.4.11]
  PLCB2 (101052271): 1-phosphatidylinositol 4,5-bisphosphate phosphodiesterase beta-2 isoform X1 [K05858; EC 3.1.4.11]
  PLCG2 (101030999): 1-phosphatidylinositol 4,5-bisphosphate phosphodiesterase gamma-2 [K05859; EC 3.1.4.11]
  PLCE1 (101043700): 1-phosphatidylinositol 4,5-bisphosphate phosphodiesterase epsilon-1 [K05860; EC 3.1.4.11]
  PLCZ1 (101050254): 1-phosphatidylinositol 4,5-bisphosphate phosphodiesterase zeta-1 [K05861; EC 3.1.4.11]
  VDAC1 (101031406): voltage-dependent anion-selective channel protein 1 [K05862]
  104649961: LOW QUALITY PROTEIN: voltage-dependent anion-selective channel protein 1-like [K05862]
  PPID (101034414): peptidyl-prolyl isomerase D [K05864; EC 5.2.1.8]
  PRKCD (101044546): protein kinase C delta type [K06068; EC 2.7.11.13]
  CTTN (101041507): src substrate cortactin [K06106]
  HCLS1 (101041938): hematopoietic lineage cell-specific protein [K06106]
  CD44 (101028425): CD44 antigen isoform X2 [K06256]
  TLN2 (101038605): talin-2 isoform X1 [K06271]
  TLN1 (101050642): talin-1 isoform X4 [K06271]
  ILK (101029493): integrin-linked protein kinase isoform X1 [K06272; EC 2.7.11.1]
  ITGA5 (101043820): integrin alpha-5 [K06484]
  MDM2 (101036938): E3 ubiquitin-protein ligase Mdm2 [K06643; EC 2.3.2.27]
  UBE2D3 (101032631): ubiquitin-conjugating enzyme E2 D [K06689; EC 2.3.2.23]
  UBE2D2 (101034647): ubiquitin-conjugating enzyme E2 D [K06689; EC 2.3.2.23]
  UBE2D1 (101041002): ubiquitin-conjugating enzyme E2 D [K06689; EC 2.3.2.23]
  UBE2D4 (101051617): ubiquitin-conjugating enzyme E2 D [K06689; EC 2.3.2.23]
  FOXO1 (101053657): forkhead box protein O1 [K07201]
  MTOR (101047083): serine/threonine-protein kinase mTOR [K07203; EC 2.7.11.1]
  RPTOR (101039601): regulatory-associated protein of mTOR [K07204]
  IKBKB (101052971): inhibitor of nuclear factor kappa-B kinase subunit beta [K07209; EC 2.7.11.10]
  IKBKG (101043425): NF-kappa-B essential modulator isoform X1 [K07210]
  BCL10 (101042101): B-cell CLL/lymphoma 10 [K07368]
  MALT1 (101028372): mucosa-associated lymphoid tissue lymphoma translocation protein 1 [K07369; EC 3.4.22.-]
  ARF1 (101035296): ADP-ribosylation factor 1 [K07937]
  ARF6 (101049791): ADP-ribosylation factor 6 [K07941]
  PIK3R4 (101052638): phosphoinositide 3-kinase regulatory subunit 4 [K08333; EC 2.7.11.1]
  BECN1 (101034503): beclin-1 isoform X2 [K08334]
  101040915: beclin-2-like [K08334]
  ATG12 (101042519): ubiquitin-like protein ATG12 isoform X1 [K08336]
  ATG5 (101033513): autophagy protein 5 isoform X1 [K08339]
  CAPNS1 (101035622): calpain small subunit 1 [K08583]
  NOD1 (101032974): nucleotide-binding oligomerization domain-containing protein 1 [K08727]
  101033270: cytochrome c [K08738]
  101034412: cytochrome c [K08738]
  GSK3A (101045033): glycogen synthase kinase-3 alpha [K08822; EC 2.7.11.26]
  RIPK2 (101030587): receptor-interacting serine/threonine-protein kinase 2 isoform X1 [K08846; EC 2.7.11.1]
  FOXO3 (101039948): forkhead box protein O3 [K09408]
  TRAF5 (101031994): TNF receptor-associated factor 5 isoform X1 [K09849]
  CXCL8 (101049298): interleukin-8 [K10030]
  TLR4 (101043935): toll-like receptor 4 isoform X1 [K10160]
  TLR5 (101037062): toll-like receptor 5 [K10168]
  MYL2 (101050353): myosin regulatory light chain 2, ventricular/cardiac muscle isoform [K10351]
  MAP1LC3B (101028665): microtubule-associated proteins 1A/1B light chain 3B [K10435]
  MAP1LC3C (101047075): microtubule-associated proteins 1A/1B light chain 3C [K10435]
  MAP1LC3A (101049912): microtubule-associated proteins 1A/1B light chain 3A [K10435]
  101050219: ubiquitin-conjugating enzyme E2 N [K10580; EC 2.3.2.23]
  RBCK1 (101038299): ranBP-type and C3HC4-type zinc finger-containing protein 1 isoform X1 [K10630; EC 2.3.2.31]
  101028819: uncharacterized protein LOC101028819 [K11253]
  101033898: histone H3.3-like [K11253]
  H3F3B (101035378): histone H3.3 [K11253]
  101036450: histone H3.3-like [K11253]
  101042862: histone H3.3C-like [K11253]
  101044173: histone H3.1 [K11253]
  101044508: uncharacterized protein LOC101044508 [K11253]
  101045345: LOW QUALITY PROTEIN: histone H3-like centromeric protein CSE4 [K11253]
  101047671: histone H3.1 [K11253]
  101049182: histone H3.3-like [K11253]
  101050706: histone H3.3-like [K11253]
  101052568: LOW QUALITY PROTEIN: uncharacterized protein LOC101052568 [K11253]
  101052860: histone H3.3-like [K11253]
  101053187: histone H3 [K11253]
  101053540: histone H3.3-like [K11253]
  101053838: histone H3.1-like [K11253]
  H3F3A (101053968): histone H3.3 [K11253]
  101054486: histone H3.1 [K11253]
  104650370: histone H3.1-like [K11253]
  104653169: histone H3.3C-like [K11253]
  CBX3 (101046031): chromobox protein homolog 3 [K11586]
  RNF31 (101048716): E3 ubiquitin-protein ligase RNF31 isoform X1 [K11974; EC 2.3.2.31]
  FOXO4 (101041521): forkhead box protein O4 [K12358]
  ELMO1 (101039068): engulfment and cell motility protein 1 [K12366]
  CCL5 (101053219): C-C motif chemokine 5 [K12499]
  TMEM173 (101032869): stimulator of interferon genes protein isoform X1 [K12654]
  MYL7 (101027671): myosin regulatory light chain 2, atrial isoform isoform X1 [K12754]
  MYL9 (101037608): myosin regulatory light polypeptide 9 [K12755]
  101040386: myosin regulatory light polypeptide 9-like isoform X1 [K12755]
  MYL10 (101041880): myosin regulatory light chain 10 isoform X1 [K12756]
  101029210: myosin regulatory light polypeptide 9-like isoform X1 [K12757]
  101033130: myosin regulatory light polypeptide 9 isoform X2 [K12757]
  101049446: uncharacterized protein LOC101049446 [K12757]
  101053931: myosin regulatory light polypeptide 9-like isoform X1 [K12757]
  MYLPF (101053331): myosin regulatory light chain 2, skeletal muscle isoform [K12758]
  ARHGEF2 (101050808): rho guanine nucleotide exchange factor 2 isoform X1 [K12791]
  TAB3 (101029958): TGF-beta-activated kinase 1 and MAP3K7-binding protein 3 isoform X1 [K12793]
  PYCARD (101037266): apoptosis-associated speck-like protein containing a CARD [K12799]
  NLRP3 (101032875): NACHT, LRR and PYD domains-containing protein 3 [K12800]
  U2AF1 (101033677): splicing factor U2AF 35 kDa subunit [K12836]
  U2AF1L4 (101034669): splicing factor U2AF 35 kDa subunit [K12836]
  DOCK1 (101053057): dedicator of cytokinesis protein 1 [K13708]
  SQSTM1 (101029448): sequestosome-1 isoform X1 [K14381]
  BNIP3 (101050822): BCL2/adenovirus E1B 19 kDa protein-interacting protein 3 [K15464]
  AKT1S1 (101035426): proline-rich AKT1 substrate 1 isoform X2 [K16184]
  RRAGA (101040672): Ras-related GTP-binding protein A/B [K16185]
  101047258: Ras-related GTP-binding protein A/B [K16185]
  RRAGB (101052344): Ras-related GTP-binding protein A/B [K16185]
  RRAGC (101045818): Ras-related GTP-binding protein C/D [K16186]
  RRAGD (101049333): Ras-related GTP-binding protein C/D [K16186]
  SEPT12 (101030737): septin-12 [K16938]
  SEPT9 (101048644): septin-9 isoform X2 [K16938]
  SEPT3 (101053344): neuronal-specific septin-3 isoform X1 [K16938]
  SEPT8 (101037421): septin-8 isoform X1 [K16939]
  SEPT6 (101049294): septin-6 isoform X1 [K16939]
  SEPT11 (101051885): septin-11 isoform X2 [K16939]
  SEPT2 (101040611): septin-2 [K16942]
  101029121: LOW QUALITY PROTEIN: septin-7-like [K16944]
  SEPT7 (101035793): LOW QUALITY PROTEIN: septin-7 [K16944]
  104650801: LOW QUALITY PROTEIN: septin-7 [K16944]
  ACTR2 (101034581): actin-related protein 2 isoform X1 [K17260]
  ROCK2 (101039371): rho-associated protein kinase 2 [K17388; EC 2.7.11.39]
  MB21D1 (101052976): cyclic GMP-AMP synthase isoform X2 [K17834; EC 2.7.7.86]
  FOXO6 (101029293): forkhead box protein O6 [K17847]
  ATG14 (101032849): beclin 1-associated autophagy-related key regulator [K17889]
  ATG16L1 (101052514): autophagy-related protein 16-1 isoform X2 [K17890]
  WIPI1 (101032537): autophagy-related protein 18 [K17908]
  WIPI2 (101035498): autophagy-related protein 18 [K17908]
  TECPR1 (101043782): tectonin beta-propeller repeat-containing protein 1 [K17988]
  PRKCE (101053832): protein kinase C epsilon type isoform X1 [K18050; EC 2.7.11.13]
  PRKCQ (101035951): protein kinase C theta type [K18052; EC 2.7.11.13]
  CYTH1 (101029476): cytohesin-1 [K18441]
  CYTH4 (101042395): cytohesin-4 [K18441]
  CYTH3 (101042499): cytohesin-3 isoform X1 [K18441]
  CYTH2 (101043282): cytohesin-2 [K18441]
  ACTR3 (101040892): actin-related protein 3 [K18584]
  ACTR3B (101050762): actin-related protein 3B [K18584]
  ELMO2 (101037840): engulfment and cell motility protein 2 [K18985]
  FNBP1L (101034024): formin-binding protein 1 [K20121]
  FNBP1 (101054128): formin-binding protein 1 [K20121]
  101027416: sharpin [K20894]
  CALCOCO2 (101040686): calcium-binding and coiled-coil domain-containing protein 2 [K21348]
  GLMN (101038463): glomulin [K23345]
  WASL (101054104): neural Wiskott-Aldrich syndrome protein [K23612]
  TIFA (101041339): TRAF-interacting protein with FHA domain-containing protein A [K23826]
  TNIP1 (101047387): TNFAIP3-interacting protein 1 [K23829]
